One subsystem of AGORA2 Campylobacter curvus DSM 6644, a genome-scale metabolic model of Campylobacter curvus DSM 6644, version 2.01: 15 reactions and 19 genes.

1. aldehyde dehydrogenase (aminoacetaldehyde, nad[c]), EC 1.2.1.3
   Aminoacetaldehyde + H2O + NAD+ <=> Glycine + 2 H+ + NADH  (cytosol)
   Genes: CCVT_RS04310

2. Acetyl-CoA:carbon-dioxide ligase (ADP-forming), EC 6.4.1.2
   Acetyl-CoA + Carboxybiotin-carboxyl-carrier protein => Holocarboxylase (biotin covalent bound to Lys residue of apoC) + Malonyl-CoA  (cytosol)
   Genes: C514_RS0106945 and C514_RS0101560

3. acetate kinase, EC 2.7.2.1
   Acetate + ATP <=> Acetyl phosphate + ADP  (cytosol)
   Genes: C514_RS0102530 or CCVT_RS04635

4. phosphotransacetylase, EC 2.3.1.8
   Acetyl-CoA + phosphate <=> Acetyl phosphate + CoA  (cytosol)
   Genes: pta or C514_RS0102535

5. (R)-Acetoin racemase
   (R)-Acetoin <=> (S)-Acetoin  (cytosol)
   Genes: rpe or C514_RS0104055

6. (S)-alpha-hydroxyglutarate dehydrogenase
   NAD+ + (S)-2-Hydroxyglutarate <=> 2-Oxoglutarate + H+ + NADH  (cytosol)
   Genes: serA

7. alcohol dehydrogenase (glycerol), EC 1.1.1.1
   D-Glyceraldehyde + H+ + NADH <=> Glycerol + NAD+  (cytosol)
   Genes: CCVT_RS05940 or C514_RS0103895 or CCVT_RS08300

8. alcohol dehydrogenase (butanol), EC 1.1.1.-
   butanol + NAD+ <=> Butanal + H+ + NADH  (cytosol)
   Genes: C514_RS0108470 and unknown gene

9. Lactaldehyde Dehydrogenase, EC 1.2.1.22
   H2O + (S)-lactaldehyde + NAD+ => 2 H+ + L-lactate + NADH  (cytosol)
   Genes: C514_RS0100210

10. L-Lactate dehydrogenase, irreversible
   2 Ferricytochrome c + L-lactate => 2 Ferrocytochrome C + 2 H+ + Pyruvate  (cytosol)
   Genes: C514_RS0105640

11. 2-aceto-2-hydroxybutanoate synthase, EC 2.2.1.6
   2-Oxobutanoate + H+ + Pyruvate => (S)-2-Aceto-2-hydroxybutanoate + CO2  (cytosol)
   Genes: CCVT_RS04650

12. Pyruvate-flavodoxin oxidoreductase (EC 1.2.7.-), EC 1.2.7.1
   Acetyl-CoA + CO2 + Reduced ferredoxin <=> CoA + Oxidized ferredoxin + H+ + Pyruvate  (cytosol)
   Genes: C514_RS0109815

13. L-Lactate dehydrogenase (ubiquinone), EC 1.1.2.3
   L-lactate + Ubiquinone-8 => Pyruvate + Ubiquinol-8  (cytosol)
   Genes: C514_RS0105640

14. L-Lactate dehydrogenase (menaquinone), EC 1.1.2.3
   L-lactate + Menaquinone 8 => Menaquinol 8 + Pyruvate  (cytosol)
   Genes: C514_RS0105640

15. Malic Enzyme (NADP), EC 1.1.1.40
   L-malate + NADP+ => CO2 + NADPH + Pyruvate  (cytosol)
   Genes: C514_RS0100795

Genes: CCVT_RS04310, C514_RS0106945, C514_RS0101560, CCVT_RS04650, C514_RS0102530, CCVT_RS04635, rpe, C514_RS0104055, serA, CCVT_RS05940, C514_RS0103895, CCVT_RS08300, C514_RS0108470, C514_RS0100210, C514_RS0105640, C514_RS0100795, C514_RS0109815, pta, C514_RS0102535

Subsystem: Pyruvate metabolism